L-methionine biosynthesis via salvage pathway in Streptomyces liliifuscus

Class: Amino-acid biosynthesis. Proteins placed by automatic annotation (unreviewed entries).

Sub-pathway: L-methionine from S-methyl-5-thio-alpha-D-ribose 1-phosphate
Step 1 of 6: S-methyl-5-thioribose-1-phosphate isomerase (EC 5.3.1.23). Genes: mtnA (JEQ17_28470, A0A7T7I8N9), mtnA (JEQ17_37080, A0A7T7RF90)
  5-(methylsulfanyl)-alpha-D-ribose 1-phosphate = 5-(methylsulfanyl)-D-ribulose 1-phosphate [RHEA:19989]
Step 2 of 6: methylthioribulose 1-phosphate dehydratase (EC 4.2.1.109). Genes: mtnB (JEQ17_37085, A0A7T7RF83)
  5-(methylsulfanyl)-D-ribulose 1-phosphate = 5-methylsulfanyl-2,3-dioxopentyl phosphate + H2O [RHEA:15549]
Step 3 of 6: acireductone synthase (EC 3.1.3.77). Genes: mtnC (JEQ17_37090, A0A7T7RFA5)
  5-methylsulfanyl-2,3-dioxopentyl phosphate + H2O = 1,2-dihydroxy-5-(methylsulfanyl)pent-1-en-3-one + phosphate [RHEA:21700]
Step 5 of 6: acireductone dioxygenase (Fe(2+)-requiring) (EC 1.13.11.54); acireductone dioxygenase (Ni(2+)-requiring) (EC 1.13.11.53). Genes: mtnD (JEQ17_37095, A0A7T7RF95)
  1,2-dihydroxy-5-(methylsulfanyl)pent-1-en-3-one + O2 = 4-methylsulfanyl-2-oxobutanoate + formate + 2 H(+) [RHEA:24504]
  1,2-dihydroxy-5-(methylsulfanyl)pent-1-en-3-one + O2 = 3-(methylsulfanyl)propanoate + CO + formate + 2 H(+) [RHEA:14161]
